Organism: Utricularia gibba
Source: MapMan bin assignment (PLAZA 5.0)

MUS81-dependent (2):
unitig_37.g12529, unitig_744.g24021

MUS81-independent (1):
unitig_8.g4743

Holliday junction resolvase (1):
unitig_0.g1288

Holliday junction resolvase (1):
unitig_747.g21768

MapMan bin: Cell cycle organisation > mitosis and meiosis > meiotic recombination > meiotic crossover > class II interference-insensitive crossover pathway
Identifier: 13.3.5.5.2
Parent bin: Cell cycle organisation > mitosis and meiosis > meiotic recombination > meiotic crossover
Child terms with annotated genes: Cell cycle organisation > mitosis and meiosis > meiotic recombination > meiotic crossover > class II interference-insensitive crossover pathway > MUS81-dependent pathway (2); Cell cycle organisation > mitosis and meiosis > meiotic recombination > meiotic crossover > class II interference-insensitive crossover pathway > MUS81-independent pathway (1); Cell cycle organisation > mitosis and meiosis > meiotic recombination > meiotic crossover > class II interference-insensitive crossover pathway > Holliday junction resolvase (GEN1) (1); Cell cycle organisation > mitosis and meiosis > meiotic recombination > meiotic crossover > class II interference-insensitive crossover pathway > Holliday junction resolvase (SEND1) (1)
